Organism: Dictyobacter alpinus. Proteins placed by automatic annotation (unreviewed entries).

Sub-pathway: (R)-pantoate from 3-methyl-2-oxobutanoate
Step 1 of 2: 3-methyl-2-oxobutanoate hydroxymethyltransferase (EC 2.1.2.11). Genes: panB (KDA_32910, A0A402B911)
  (6R)-5,10-methylene-5,6,7,8-tetrahydrofolate + 3-methyl-2-oxobutanoate + H2O = 2-dehydropantoate + (6S)-5,6,7,8-tetrahydrofolate [RHEA:11824]
Step 2 of 2: 2-dehydropantoate 2-reductase (EC 1.1.1.169). Genes: panE (KDA_52990, A0A402BEL8)
  (R)-pantoate + NADP(+) = 2-dehydropantoate + NADPH + H(+) [RHEA:16233]

Sub-pathway: beta-alanine from L-aspartate
Step 1 of 1: aspartate 1-decarboxylase (EC 4.1.1.11). Genes: panD (KDA_20290, A0A402B5D7)
  L-aspartate + H(+) = beta-alanine + CO2 [RHEA:19497]

Sub-pathway: (R)-pantothenate from (R)-pantoate and beta-alanine
Step 1 of 1: pantoate--beta-alanine ligase (AMP-forming) (EC 6.3.2.1). Genes: panC (KDA_32920, A0A402B8X4)
  (R)-pantoate + beta-alanine + ATP = (R)-pantothenate + AMP + diphosphate + H(+) [RHEA:10912]

Pathway: (R)-pantothenate biosynthesis (cofactor biosynthesis) in Dictyobacter alpinus.
